GDP-L-fucose biosynthesis via de novo pathway in Oxynema aestuarii AP17

Class: Nucleotide-sugar biosynthesis. Proteins placed by automatic annotation (unreviewed entries).

Sub-pathway: GDP-L-fucose from GDP-alpha-D-mannose
Step 2 of 2: GDP-L-fucose synthase (EC 1.1.1.271). Genes: fcl (HCG48_21980, A0A6H1U5N5)
  GDP-beta-L-fucose + NADP(+) = GDP-4-dehydro-alpha-D-rhamnose + NADPH + H(+) [RHEA:18885]
